Histidine biosynthesis in Steroidobacter denitrificans DSM 18526

Genome GCF_001579945.1 (Gammaproteobacteria); 9 of 11 orthologous groups present.

- PrsA, Phosphoribosylpyrophosphate synthetase (COG0462; EC 2.7.6.1): ACG33_RS02555 (WP_066918431.1, 317 aa), ACG33_RS13470 (WP_066921978.1, 304 aa), ACG33_RS13590 (WP_066922015.1, 304 aa), ACG33_RS15105 (WP_066922443.1, 331 aa)
- HisG, ATP phosphoribosyltransferase (COG0040; EC 2.4.2.17): ACG33_RS07650 (WP_066920095.1, 300 aa)
- HisI2, Phosphoribosyl-ATP pyrophosphohydrolase (COG0140; EC 3.6.1.31): ACG33_RS07620 (WP_066920091.1, 224 aa)
- HisI1, Phosphoribosyl-AMP cyclohydrolase (COG0139; EC 3.5.4.19): ACG33_RS07620 (WP_066920091.1, 224 aa)
- HisA, Phosphoribosylformimino-5-aminoimidazole carboxamide ribonucleotide (ProFAR) isomerase (COG0106; EC 5.3.1.16): ACG33_RS07630 (WP_066920093.1, 252 aa)
- HisF, Imidazole glycerol-phosphate, synthase subunit (COG0107; EC 4.3.2.10): ACG33_RS07625 (WP_237392707.1, 235 aa), ACG33_RS15635 (WP_083536455.1, 255 aa)
- HisH, Imidazole glycerol-phosphate synthase, glutamine amidotransferase subunit (COG0118; EC 4.3.2.10): ACG33_RS04770 (WP_210399176.1, 201 aa), ACG33_RS07635 (WP_066920094.1, 200 aa)
- HisB2, Imidazole glycerol-phosphate dehydratase (COG0131; EC 4.2.1.19): ACG33_RS16055 (WP_157071705.1, 575 aa)
- HisD, Histidinol dehydrogenase (COG0141; EC 1.1.1.23): ACG33_RS07645 (WP_210399219.1, 463 aa)
Not found in this genome: HisB1/GmhB (COG0241), HIS2 (COG1387)
